Organism: Allopseudospirillum japonicum. Proteins placed by automatic annotation (unreviewed entries).

Sub-pathway: L-tryptophan from chorismate
Step 1 of 5: anthranilate synthase (EC 4.1.3.27). Genes: trpE (SAMN05421831_10173, A0A1H6QBS9)
  chorismate + L-glutamine = anthranilate + pyruvate + L-glutamate + H(+) [RHEA:21732]
Step 2 of 5: anthranilate phosphoribosyltransferase (EC 2.4.2.18). Genes: trpD (SAMN05421831_10417, A0A1H6RF57)
  N-(5-phospho-beta-D-ribosyl)anthranilate + diphosphate = 5-phospho-alpha-D-ribose 1-diphosphate + anthranilate [RHEA:11768]
Step 3 of 5: phosphoribosylanthranilate isomerase (EC 5.3.1.24). Genes: trpF (SAMN05421831_107115, A0A1H6SLK9)
  N-(5-phospho-beta-D-ribosyl)anthranilate = 1-(2-carboxyphenylamino)-1-deoxy-D-ribulose 5-phosphate [RHEA:21540]
Step 4 of 5: indole-3-glycerol-phosphate synthase (EC 4.1.1.48). Genes: trpC (SAMN05421831_10418, A0A1H6RF46)
  1-(2-carboxyphenylamino)-1-deoxy-D-ribulose 5-phosphate + H(+) = (1S,2R)-1-C-(indol-3-yl)glycerol 3-phosphate + CO2 + H2O [RHEA:23476]
Step 5 of 5: tryptophan synthase (EC 4.2.1.20). Genes: trpB (SAMN05421831_104136, A0A1H6S062), trpB (SAMN05421831_107114, A0A1H6SLJ6), trpA (SAMN05421831_107113, A0A1H6SP94)
  (1S,2R)-1-C-(indol-3-yl)glycerol 3-phosphate + L-serine = D-glyceraldehyde 3-phosphate + L-tryptophan + H2O [RHEA:10532]

Pathway: L-tryptophan biosynthesis (amino-acid biosynthesis) in Allopseudospirillum japonicum.
